Pathway: Phenylalanine, tyrosine and tryptophan biosynthesis - Cucurbita pepo subsp. pepo (vegetable marrow)
KEGG pathway cpep00400
Organism: Cucurbita pepo subsp. pepo (vegetable marrow) (Eukaryotes > Plants > Eudicots > Cucumber family)
Projected from a reference pathway through KEGG orthologs, so not all of it need apply to this organism.
Class: Metabolism > Amino acid metabolism

Shikimate pathway, phosphoenolpyruvate + erythrose-4P => chorismate (module M00022, complete in this genome)
Step 1: Phosphoenolpyruvate + D-Erythrose 4-phosphate => 2-Dehydro-3-deoxy-D-arabino-heptonate 7-phosphate. Phosphoenolpyruvate + D-Erythrose 4-phosphate + H2O <=> 2-Dehydro-3-deoxy-D-arabino-heptonate 7-phosphate + Orthophosphate (R01826, EC 2.5.1.54). Catalysed by 3-deoxy-7-phosphoheptulonate synthase: 111781874, 111798633, 111803479, 111793076, 111800311.
Step 2: 2-Dehydro-3-deoxy-D-arabino-heptonate 7-phosphate => 3-Dehydroquinate. 2-Dehydro-3-deoxy-D-arabino-heptonate 7-phosphate <=> 3-Dehydroquinate + Orthophosphate (R03083, EC 4.2.3.4). Catalysed by 3-dehydroquinate synthase: 111810430.
Step 3: 3-Dehydroquinate <=> 3-Dehydroshikimate. 3-Dehydroquinate <=> 3-Dehydroshikimate + H2O (R03084, EC 4.2.1.10). Catalysed by 3-dehydroquinate dehydratase / shikimate dehydrogenase: 111795483, 111804557.
Step 4: 3-Dehydroshikimate <=> Shikimate. Shikimate + NADP+ <=> 3-Dehydroshikimate + NADPH + H+ (R02413, EC 1.1.1.25). Catalysed by 3-dehydroquinate dehydratase / shikimate dehydrogenase: 111795483, 111804557.
Step 5: Shikimate => Shikimate 3-phosphate. ATP + Shikimate <=> ADP + Shikimate 3-phosphate (R02412, EC 2.7.1.71). Catalysed by shikimate kinase: SK2 (111782149), 111777408, 111795234, 111804571.
Step 6: Shikimate 3-phosphate <=> 5-O-(1-Carboxyvinyl)-3-phosphoshikimate. Phosphoenolpyruvate + Shikimate 3-phosphate <=> Orthophosphate + 5-O-(1-Carboxyvinyl)-3-phosphoshikimate (R03460, EC 2.5.1.19). Catalysed by 3-phosphoshikimate 1-carboxyvinyltransferase: 111800485, 111790599.
Step 7: 5-O-(1-Carboxyvinyl)-3-phosphoshikimate => Chorismate. 5-O-(1-Carboxyvinyl)-3-phosphoshikimate <=> Chorismate + Orthophosphate (R01714, EC 4.2.3.5). Catalysed by chorismate synthase: 111803568, 111808001.

Tryptophan biosynthesis, chorismate => tryptophan (module M00023, complete in this genome)
Step 1: Chorismate => Anthranilate. Chorismate + Ammonia <=> Anthranilate + Pyruvate + H2O (R00985, EC 4.1.3.27). Catalysed by anthranilate synthase component I: 111808851, 111794422; anthranilate synthase component II: 111785550, 111807122. Alternatively: Chorismate + L-Glutamine <=> Anthranilate + Pyruvate + L-Glutamate (R00986, EC 4.1.3.27). Catalysed by anthranilate synthase component I: 111808851, 111794422; anthranilate synthase component II: 111785550, 111807122.
Step 2: Anthranilate <=> N-(5-Phospho-D-ribosyl)anthranilate. N-(5-Phospho-D-ribosyl)anthranilate + Diphosphate <=> Anthranilate + 5-Phospho-alpha-D-ribose 1-diphosphate (R01073, EC 2.4.2.18). Catalysed by anthranilate phosphoribosyltransferase: TRP1 (111782771).
Step 3: N-(5-Phospho-D-ribosyl)anthranilate <=> 1-(2-Carboxyphenylamino)-1-deoxy-D-ribulose 5-phosphate (R03509, EC 5.3.1.24). Catalysed by phosphoribosylanthranilate isomerase: 111778669, 111806689.
Step 4: 1-(2-Carboxyphenylamino)-1-deoxy-D-ribulose 5-phosphate <=> Indoleglycerol phosphate. 1-(2-Carboxyphenylamino)-1-deoxy-D-ribulose 5-phosphate <=> Indoleglycerol phosphate + CO2 + H2O (R03508, EC 4.1.1.48). Catalysed by indole-3-glycerol phosphate synthase: 111811715.
Step 5: Indoleglycerol phosphate <=> L-Tryptophan. L-Serine + Indoleglycerol phosphate <=> L-Tryptophan + D-Glyceraldehyde 3-phosphate + H2O (R02722, EC 4.2.1.20). Catalysed by tryptophan synthase alpha chain: 111811922, 111791504; tryptophan synthase beta chain: 111788804, 111802501; tryptophan synthase beta chain: TSBTYPE2 (111809078).

Phenylalanine biosynthesis, chorismate => arogenate => phenylalanine (module M00910, complete in this genome)
Step 1: Chorismate <=> Prephenate (R01715, EC 5.4.99.5). Catalysed by chorismate mutase: 111782055, 111786618, CM2 (111788262), 111792884, 111797066, 111809074.
Step 2: Prephenate => L-Arogenate. Oxaloacetate + L-Arogenate <=> L-Aspartate + Prephenate (R01731, EC 2.6.1.78). Catalysed by bifunctional aspartate aminotransferase and glutamate/aspartate-prephenate aminotransferase: AAT (111809015). Alternatively: L-Arogenate + 2-Oxoglutarate <=> Prephenate + L-Glutamate (R07276, EC 2.6.1.79). Catalysed by bifunctional aspartate aminotransferase and glutamate/aspartate-prephenate aminotransferase: AAT.
Step 3: L-Arogenate => L-Phenylalanine. L-Arogenate <=> L-Phenylalanine + H2O + CO2 (R00691, EC 4.2.1.51, 4.2.1.91). Catalysed by arogenate/prephenate dehydratase: 111781108, 111783175, ADT2 (111776829), 111795566, 111795730, 111798003, 111799047, 111799050.

Phenylalanine biosynthesis, chorismate => phenylpyruvate => phenylalanine (module M00024, partly present)
Step 1: Chorismate <=> Prephenate. Reaction R01715 (111782055, 111786618, CM2, 111792884, 111797066, 111809074), as in step 1 of module M00910.
Step 2: Prephenate => Phenylpyruvate. Prephenate <=> Phenylpyruvate + H2O + CO2 (R01373, EC 4.2.1.51, 4.2.1.91). Catalysed by arogenate/prephenate dehydratase: 111781108, 111783175, ADT2, 111795566, 111795730, 111798003, 111799047, 111799050.
Step 3: Phenylpyruvate <=> L-Phenylalanine. L-Phenylalanine + 2-Oxoglutarate <=> Phenylpyruvate + L-Glutamate (R00694, EC 2.6.1.1, 2.6.1.5, 2.6.1.9). Catalysed by aspartate aminotransferase, chloroplastic: 111798959, 111805203; tyrosine aminotransferase: 111795278, 111795279, 111794585, TAT7 (111789322), 111794734; histidinol-phosphate aminotransferase: 111801071, 111797086; aspartate aminotransferase, cytoplasmic: ASP3 (111788176), 111796879; aspartate aminotransferase, mitochondrial: 111776287, 111792992, 111803841; bifunctional aspartate aminotransferase and glutamate/aspartate-prephenate aminotransferase: AAT.

Further reactions
- 3-(4-Hydroxyphenyl)pyruvate <=> L-Tyrosine. L-Tyrosine + 2-Oxoglutarate <=> 3-(4-Hydroxyphenyl)pyruvate + L-Glutamate (R00734, EC 2.6.1.1, 2.6.1.5, 2.6.1.9). Catalysed by aspartate aminotransferase, chloroplastic: 111798959, 111805203; tyrosine aminotransferase: 111795278, 111795279, 111794585, TAT7, 111794734; histidinol-phosphate aminotransferase: 111801071, 111797086; aspartate aminotransferase, cytoplasmic: ASP3, 111796879; aspartate aminotransferase, mitochondrial: 111776287, 111792992, 111803841; bifunctional aspartate aminotransferase and glutamate/aspartate-prephenate aminotransferase: AAT.
- L-Arogenate => L-Tyrosine. L-Arogenate + NADP+ <=> L-Tyrosine + CO2 + NADPH + H+ (R00733, EC 1.3.1.78). Catalysed by arogenate dehydrogenase (NADP+), plant: 111785711, 111805854, 111798049.
- Indoleglycerol phosphate <=> Indole. Indoleglycerol phosphate <=> Indole + D-Glyceraldehyde 3-phosphate (R02340, EC 4.2.1.20). Catalysed by tryptophan synthase alpha chain: 111811922, 111791504; tryptophan synthase beta chain: 111788804, 111802501; tryptophan synthase beta chain: TSBTYPE2.
- Indole => L-Tryptophan. L-Serine + Indole <=> L-Tryptophan + H2O (R00674, EC 4.2.1.20). Catalysed by tryptophan synthase alpha chain: 111811922, 111791504; tryptophan synthase beta chain: 111788804, 111802501; tryptophan synthase beta chain: TSBTYPE2.

Modules complete in this genome
- Shikimate pathway, phosphoenolpyruvate + erythrose-4P => chorismate (M00022)
- Tryptophan biosynthesis, chorismate => tryptophan (M00023)
- Tyrosine biosynthesis, chorismate => arogenate => tyrosine (M00040)
- Phenylalanine biosynthesis, chorismate => arogenate => phenylalanine (M00910)
